Pathway: Monobactam biosynthesis - Profundibacter amoris
KEGG pathway pamo00261
Organism: Profundibacter amoris (Prokaryotes > Bacteria > Alphaproteobacteria > Profundibacter)
Derived from the reference map by orthology, which does not show that the pathway is active here.
Only part of this genome's gene assignments is listed here.
Class: Metabolism > Biosynthesis of other secondary metabolites

Reactions:
- L-Aspartate => 4-Phospho-L-aspartate. ATP + L-Aspartate <=> ADP + 4-Phospho-L-aspartate (R00480, EC 2.7.2.4). Catalysed by aspartate kinase: BAR1_13900.
- Sulfate => Adenylyl sulfate. ATP + Sulfate <=> Diphosphate + Adenylyl sulfate (R00529, EC 2.7.7.4). Catalysed by sulfate adenylyltransferase: BAR1_13470.
- Pyruvate + L-Aspartate 4-semialdehyde => (2S,4S)-4-Hydroxy-2,3,4,5-tetrahydrodipicolinate. L-Aspartate 4-semialdehyde + Pyruvate <=> (2S,4S)-4-Hydroxy-2,3,4,5-tetrahydrodipicolinate + H2O (R10147, EC 4.3.3.7). Catalysed by 4-hydroxy-tetrahydrodipicolinate synthase: BAR1_01460.
- (2S,4S)-4-Hydroxy-2,3,4,5-tetrahydrodipicolinate => 2,3,4,5-Tetrahydrodipicolinate. 2,3,4,5-Tetrahydrodipicolinate + NAD+ + H2O <=> (2S,4S)-4-Hydroxy-2,3,4,5-tetrahydrodipicolinate + NADH + H+ (R04198, EC 1.17.1.8). Catalysed by 4-hydroxy-tetrahydrodipicolinate reductase: BAR1_15135.
- (2S,4S)-4-Hydroxy-2,3,4,5-tetrahydrodipicolinate => 2,3,4,5-Tetrahydrodipicolinate. 2,3,4,5-Tetrahydrodipicolinate + NADP+ + H2O <=> (2S,4S)-4-Hydroxy-2,3,4,5-tetrahydrodipicolinate + NADPH + H+ (R04199, EC 1.17.1.8). Catalysed by 4-hydroxy-tetrahydrodipicolinate reductase: BAR1_15135.

Other genes on the map:
- BAR1_16830: aspartate-semialdehyde dehydrogenase [K00133; EC 1.2.1.11]
